Tetrahydrofolate biosynthesis in Shewanella sediminis HAW-EB3

Class: Cofactor biosynthesis. Proteins placed by automatic annotation (unreviewed entries).

Sub-pathway: 2-amino-4-hydroxy-6-hydroxymethyl-7,8-dihydropteridine diphosphate from 7,8-dihydroneopterin triphosphate
Step 3 of 4: dihydroneopterin aldolase (EC 4.1.2.25); 7,8-dihydroneopterin epimerase (EC 5.1.99.8). Genes: Ssed_1078 (A8FS66)
  7,8-dihydroneopterin = 6-hydroxymethyl-7,8-dihydropterin + glycolaldehyde [RHEA:10540]
  7,8-dihydroneopterin = 7,8-dihydromonapterin [RHEA:45328]

Sub-pathway: 7,8-dihydrofolate from 2-amino-4-hydroxy-6-hydroxymethyl-7,8-dihydropteridine diphosphate and 4-aminobenzoate
Step 1 of 2: dihydropteroate synthase (EC 2.5.1.15). Genes: Ssed_3395 (A8FYS6)
  (7,8-dihydropterin-6-yl)methyl diphosphate + 4-aminobenzoate = 7,8-dihydropteroate + diphosphate [RHEA:19949]
Step 2 of 2: tetrahydrofolate synthase (EC 6.3.2.17); dihydrofolate synthase (EC 6.3.2.12). Genes: Ssed_1653 (A8FTU1)
  (6S)-5,6,7,8-tetrahydrofolyl-(gamma-L-Glu)(n) + L-glutamate + ATP = (6S)-5,6,7,8-tetrahydrofolyl-(gamma-L-Glu)(n+1) + ADP + phosphate + H(+) [RHEA:10580]
  7,8-dihydropteroate + L-glutamate + ATP = 7,8-dihydrofolate + ADP + phosphate + H(+) [RHEA:23584]
  (6R)-5,10-methylenetetrahydrofolyl-(gamma-L-Glu)(n) + L-glutamate + ATP = (6R)-5,10-methylenetetrahydrofolyl-(gamma-L-Glu)(n+1) + ADP + phosphate + H(+) [RHEA:51912]
  10-formyltetrahydrofolyl-(gamma-L-Glu)(n) + L-glutamate + ATP = 10-formyltetrahydrofolyl-(gamma-L-Glu)(n+1) + ADP + phosphate + H(+) [RHEA:51904]

Sub-pathway: 5,6,7,8-tetrahydrofolate from 7,8-dihydrofolate
Step 1 of 1: dihydrofolate reductase (EC 1.5.1.3). Genes: Ssed_0959 (A8FRU7)
  (6S)-5,6,7,8-tetrahydrofolate + NADP(+) = 7,8-dihydrofolate + NADPH + H(+) [RHEA:15009]

Not placed at a step:
Other members. Genes: Ssed_1079 (A8FS67), Ssed_3902 (A8G083), Ssed_4224 (A8G155)
